Treponema pallidum PeruB20010x
==============================

Carbohydrate-active enzymes of this genome, by CAZy family (locus or protein name [GenBank protein]).
Taxonomy ID: 160
Lineage: cellular organisms; Bacteria; Pseudomonadati; Spirochaetota; Spirochaetia; Treponematales; Treponemataceae; Treponema
Glycoside Hydrolases (GH) in 5 proteins; GlycosylTransferases (GT) in 5 proteins; Carbohydrate-Binding Modules (CBM) in 7 proteins

GH23 (1): KD954_00210 [QUK12307.1]
GH23+CBM50+CBM50 (1): KD954_03110 [QUK11915.1]
GH57 (2): KD954_01775 [QUK12574.1]; KD954_00760 [QUK12405.1]
GH63 (1): KD954_04615 [QUK12177.1]
GT26 (1): KD954_01410 [QUK12514.1]
GT28 (1): KD954_02600 (MurG) [QUK12718.1]
GT51 (1): KD954_03535 [QUK11985.1]
GT119 (2): KD954_02480 (RodA) [QUK12700.1]; KD954_01920 (FtsW) [QUK12600.1]
CBM50 (4): KD954_00205 [QUK12306.1]; KD954_00800 [QUK12413.1]; KD954_01315 [QUK12499.1]; KD954_03540 [QUK12771.1]
CBM50+CBM50 (2): KD954_02195 [QUK12651.1]; KD954_04295 [QUK12123.1]